Organism: Cardamine hirsuta
Source: MapMan bin assignment (PLAZA 5.0)

Genes assigned to this bin (1):
- CARHR106220

MapMan bin: RNA biosynthesis > RNA polymerase I-dependent transcription > CCG-interacting transcriptional regulator (CBP)
Identifier: 15.2.4
Parent bin: RNA biosynthesis > RNA polymerase I-dependent transcription
